Glycogenosis, Type IA. Von Gierke Disease (SMP0120645, PW121901)

Organism: Mus musculus
Category: Metabolite Pathway / Disease

Summary
Glycogenosis, Type IA, also called Von Gierke Disease, is a rare inborn error of metabolism (IEM) and autosomal recessive disorder and caused by a defective glucose-6-phosphatase. Glucose-6-phosphatase catalyzes the conversion of glucose 6-phosphate into D-glucose and conversion of D-glucose to glucose 6-phosphate. Symptoms of the disorder include hypoglycemic seizures, lactic acidosis, hyperuricemia, etc. Treatment with diet management is very effective.

Proteins
Alpha-enolase (Eno1, P17182); Phosphoenolpyruvate carboxykinase [GTP], mitochondrial (Pck2, Q8BH04); Mitochondrial glutamate carrier 2 (Slc25a18, Q9DB41); Phosphoglycerate mutase 1 (Pgam1, Q9DBJ1); Pantothenate kinase 4 (Pank4, Q80YV4); Bisphosphoglycerate mutase (Bpgm, P15327); CAD protein (Cad, B2RQC6); Malate dehydrogenase, mitochondrial (Mdh2, P08249); Glyceraldehyde-3-phosphate dehydrogenase, testis-specific (Gapdhs, Q64467); Triosephosphate isomerase (Tpi1, P17751); Glucose-6-phosphatase 3 (G6pc3, Q6NSQ9); Fructose-bisphosphate aldolase B (Aldob, Q91Y97); Aldose 1-epimerase (Galm, Q8K157); Glucose-6-phosphate isomerase (Gpi, Q8C675); Proton myo-inositol cotransporter (Slc2a13, Q3UHK1); Hexokinase-1 (Hk1, P17710); Mitochondrial pyruvate carrier 1 (Mpc1, P63030); Fructose-1,6-bisphosphatase isozyme 2 (Fbp2, Q9JK07)

Metabolites
2,3-Diphosphoglyceric acid; 2-Phospho-D-glyceric acid; 3-Phosphoglyceric acid; Adenosine diphosphate; Adenosine triphosphate; Carbon dioxide; D-Glucose; D-Glyceraldehyde 3-phosphate; Dihydroxyacetone phosphate; Fructose 1,6-bisphosphate; Fructose 6-phosphate; Glucose 1-phosphate; Glucose 6-phosphate; Glyceric acid 1,3-biphosphate; Guanosine diphosphate; Guanosine triphosphate; Hydrogen Ion; Hydrogen carbonate; L-Lactic acid; Malic acid; NAD; NADH; Oxalacetic acid; Oxoglutaric acid; Phosphate; Phosphoenolpyruvic acid; Phosphoric acid; Pyruvic acid; Water; α-D-Glucose; β-D-Glucose; β-D-Glucose 6-phosphate

Steps
1. Transport: Phosphate [Endoplasmic Reticulum] => Phosphate [Cytosol]
2. Transport: Malic acid [Mitochondrial Matrix] + Oxoglutaric acid [Mitochondrial Intermembrane Space] => Malic acid [Mitochondrial Intermembrane Space] + Oxoglutaric acid [Mitochondrial Matrix]; transporter: Mitochondrial glutamate carrier 2 (Slc25a18)
3. NAD [Mitochondrion] + Malic acid [Mitochondrion] <=> Oxalacetic acid [Cytosol] + Hydrogen Ion [Cytosol] + NADH [Cytosol]; catalysed by Malate dehydrogenase, mitochondrial (Mdh2) in Cytosol; EC 1.1.1.37
4. Oxalacetic acid + Guanosine triphosphate <=> Guanosine diphosphate + Carbon dioxide + Phosphoenolpyruvic acid; catalysed by Phosphoenolpyruvate carboxykinase [GTP], mitochondrial (Pck2); EC 4.1.1.32; in Cytosol
5. Transport: Phosphoenolpyruvic acid [Cytosol] => Phosphoenolpyruvic acid [Mitochondrial Matrix]
6. Fructose 1,6-bisphosphate <=> Dihydroxyacetone phosphate + D-Glyceraldehyde 3-phosphate; catalysed by Fructose-bisphosphate aldolase A (Aldob); EC 4.1.2.13; in Cytosol
7. Dihydroxyacetone phosphate <=> D-Glyceraldehyde 3-phosphate; catalysed by Triosephosphate isomerase (Tpi1); EC 5.3.1.1; in Cytosol
8. NAD + Phosphoric acid + D-Glyceraldehyde 3-phosphate <=> NADH + Glyceric acid 1,3-biphosphate; catalysed by Glyceraldehyde-3-phosphate dehydrogenase (Gapdhs); in Cytosol
9. Glyceric acid 1,3-biphosphate <=> 2,3-Diphosphoglyceric acid; catalysed by Bisphosphoglycerate mutase (Pgam1); in Cytosol
10. 2,3-Diphosphoglyceric acid + Water <=> Phosphate + 3-Phosphoglyceric acid; catalysed by Bisphosphoglycerate mutase (Bpgm); in Cytosol
11. 3-Phosphoglyceric acid <=> 2-Phospho-D-glyceric acid; catalysed by Bisphosphoglycerate mutase (Bpgm); in Cytosol
12. 2-Phospho-D-glyceric acid <=> Phosphoenolpyruvic acid + Water; catalysed by Alpha-enolase (Eno1); EC 4.2.1.11; in Cytosol
13. Adenosine triphosphate + 3-Phosphoglyceric acid => Adenosine diphosphate + Glyceric acid 1,3-biphosphate; catalysed by Pantothenate kinase 1 (Pank4); EC 2.7.1.33; in Cytosol
14. 2,3-Diphosphoglyceric acid + Water <=> Phosphate + 3-Phosphoglyceric acid; catalysed by Bisphosphoglycerate mutase (Pgam1); in Cytosol
15. Fructose 1,6-bisphosphate + Water => Phosphate + Fructose 6-phosphate; catalysed by Fructose-1,6-bisphosphatase 1 (Fbp2); EC 3.1.3.11; in Cytosol
16. Fructose 6-phosphate <=> Glucose 6-phosphate; catalysed by Glucose-6-phosphate isomerase (Gpi); EC 5.3.1.9; in Cytosol
17. Transport: Glucose 6-phosphate [Cytosol] => Glucose 6-phosphate [Endoplasmic Reticulum]
18. Glucose 6-phosphate + Water <=> Phosphate + D-Glucose; catalysed by Glucose-6-phosphatase 3 (G6pc3); EC 3.1.3.9; in Cytosol
19. Transport: D-Glucose [Cytosol] => D-Glucose; transporter: Proton myo-inositol cotransporter (Slc2a13)
20. α-D-Glucose <=> β-D-Glucose; catalysed by Aldose 1-epimerase (Galm); EC 5.1.3.3; in Cytosol
21. Adenosine triphosphate + β-D-Glucose => Adenosine diphosphate + β-D-Glucose 6-phosphate; catalysed by Hexokinase-1 (Hk1); EC 2.7.1.1; in Cytosol
22. β-D-Glucose 6-phosphate <=> Fructose 6-phosphate; catalysed by Glucose-6-phosphate isomerase (Gpi); EC 5.3.1.9; in Cytosol
23. Glucose 1-phosphate + Water => Phosphate + D-Glucose; catalysed by Glucose-6-phosphatase 3 (G6pc3); EC 3.1.3.9; in Cytosol
24. Adenosine triphosphate + α-D-Glucose => Glucose 6-phosphate + Adenosine diphosphate; catalysed by Hexokinase-1 (Hk1); EC 2.7.1.1; in Cytosol
25. Glucose 1-phosphate <=> Glucose 6-phosphate; EC 5.4.2.2; in Cytosol
26. NAD + L-Lactic acid <=> Pyruvic acid + Hydrogen Ion + NADH; EC 1.1.1.27; in Cytosol
27. Transport: Pyruvic acid [Cytosol] => Pyruvic acid [Mitochondrial Matrix]; transporter: Mitochondrial pyruvate carrier 1 (Mpc1)
28. Adenosine triphosphate + Hydrogen carbonate + Pyruvic acid => Adenosine diphosphate + Phosphate + Oxalacetic acid; catalysed by Pyruvate carboxylase, mitochondrial (Cad); EC 6.4.1.1; in Mitochondrion

Linked pathways
Thiamine Metabolism (SMP0000076) via D-Glyceraldehyde 3-phosphate, Phosphoenolpyruvic acid; Pentose Phosphate Pathway (SMP0000031) via D-Glucose, D-Glyceraldehyde 3-phosphate; Glycerolipid Metabolism (SMP0000039) via D-Glyceraldehyde 3-phosphate, 3-Phosphoglyceric acid; Galactose Metabolism (SMP0000043) via D-Glyceraldehyde 3-phosphate, D-Glucose; Alanine Metabolism (SMP0000055) via Pyruvic acid; Starch and Sucrose Metabolism (SMP0000058) via Glucose 1-phosphate; Aspartate Metabolism (SMP0000067) via Pyruvic acid; Fructose and Mannose Degradation (SMP0000064) via D-Glyceraldehyde 3-phosphate, Fructose 6-phosphate; Pyruvate Metabolism (SMP0000060) via Pyruvic acid; Phenylalanine and Tyrosine Metabolism (SMP0000008) via Phosphoenolpyruvic acid; Tyrosine Metabolism (SMP0000006) via Pyruvic acid; Nucleotide Sugars Metabolism (SMP0000010) via Glucose 1-phosphate; Propanoate Metabolism (SMP0000016) via L-Lactic acid; Pantothenate and CoA Biosynthesis (SMP0000027) via Pyruvic acid

References
PMID 9332655, PMID 8640227, PMID 8407995, PMID 16141072, PMID 19468303, PMID 15489334, PMID 3764429, PMID 10656921, PMID 18350175, PMID 21183079